Organism: Zea mays Ms71
Source: MaizeGDB_E2P2_Ms71 E2P2 pathway table (computationally predicted pathway/genome database)

Steps:
1. 5 H+ [in] + NADH [in] + a ubiquinone <=> 4 H+ [out] + NAD+ [in] + a ubiquinol (EC 7.1.1.2; location: inner membrane (sensu Gram-negative Bacteria))
   no enzyme is linked to this step in the database
2. 2 ubiquinol + dioxygen [in] => 2 ubiquinone + 2 H2O [in] (EC 1.10.3.11)
   enzyme: ubiquinol oxidase (non-electrogenic), encoded by Zm00035ab068190, Zm00035ab068210, Zm00035ab073720, Zm00035ab073730, Zm00035ab073740, Zm00035ab260920
3. a ubiquinone + succinate [in] => a ubiquinol + fumarate [in] (EC 1.3.5.1; location: inner membrane (sensu Gram-negative Bacteria))
   enzyme: succinate dehydrogenase, encoded by Zm00035ab046280, Zm00035ab101030, Zm00035ab121320, Zm00035ab178790, Zm00035ab193170, Zm00035ab226190, Zm00035ab228330, Zm00035ab236740, Zm00035ab271670, Zm00035ab300310, Zm00035ab302100, Zm00035ab310970, Zm00035ab322210, Zm00035ab350900, Zm00035ab389180, Zm00035ab434060, Zm00035ab434110

Genes (23): Zm00035ab068190, Zm00035ab068210, Zm00035ab073720, Zm00035ab073730, Zm00035ab073740, Zm00035ab260920, Zm00035ab046280, Zm00035ab101030, Zm00035ab121320, Zm00035ab178790, Zm00035ab193170, Zm00035ab226190, Zm00035ab228330, Zm00035ab236740, Zm00035ab271670, Zm00035ab300310, Zm00035ab302100, Zm00035ab310970, Zm00035ab322210, Zm00035ab350900, Zm00035ab389180, Zm00035ab434060, Zm00035ab434110

Pathway name: aerobic respiration III (alternative oxidase pathway)

Identifier: PWY-4302
Synonyms: aerobic respiration -- electron donor III; alternative oxidase pathway
Pathway class: Aerobic Respiration; Electron Transfer Chains
Evidence in the reference record: computational

Summary (from the reference record of this pathway):
The alternative terminal oxidase pathway is found in the mitochondrial respiratory chain of plants (also known as the electron transport chain, or ETC), as well as some fungi and protists [PMID 9349280, 9426242, 12228600, 10981696, 11405094], but is absent from animal mitochondria. Unlike the cytochrome respiratory pathway (see aerobic respiration I (cytochrome c)), the alternative pathway is not coupled to synthesis of ATP and is not inhibited by cyanide. It is however inhibited by substituted hydroxamic acids such as salicylhydroxamic acid (SHAM) and n-propyl-gallate. Alternative oxidase (AOX) activity was first described as oxygen consumption in the presence of cyanide from the study of lily pollen and was later found in high levels in the thermogenic inflorescences of the unusual group of plants belonging to the family Araceae. In this family AOX allows rapid, uncoupled respiration, leading to a characteristic heating of the inflorescence. This process, also known as thermogenesis, uses the heat produced during flowering to volatize a compound that attracts pollinating insects. In other, more typical plant species, AOX activity has been proposed to be involved in response to oxidative stress. There, AOX would be used to minimize the formation of reactive oxygen species by preventing the overreduction of the ETC. The pathway has drawn special interest as a target for anti-parasite therapeutics since it was shown to play a key role in the respiration of the trypanosome, better known as the causative agent of African sleeping sickness [PMID 7581322]. The alternative pathway branches from the cytochrome pathway in the inner mitochondrial membrane at the ubiquinone pool and passes electrons to a single terminal oxidase, the alternative oxidase. This protein reduces molecular oxygen to water in a single four-electron transfer step. The electron transport through the alternative oxidase from ubiquinone to water does not contribute to the transmembrane potential and wastes two of the three coupling sites that are part of the cytochrome pathway. Some energy production is nevertheless achieved through the phosphorylating potential of NADH dehydrogenase (complex I) [PMID 15012279]. Note: The existence of this pathway in poplar has been computationally predicted. A preliminary review by a curator, based on various criteria, indicates that the pathway might be relevant in poplar. Nevertheless, the existence of this pathway in poplar has not been experimentally verified. For more information on the pathway please refer to the corresponding PlantCyc pathway linked to this page.
